Pathway: Fatty acid biosynthesis - Aurantiacibacter gangjinensis
KEGG pathway egn00061
Organism: Aurantiacibacter gangjinensis (Prokaryotes > Bacteria > Alphaproteobacteria > Aurantiacibacter)
Projected from a reference pathway through KEGG orthologs, so not all of it need apply to this organism.
Class: Metabolism > Lipid metabolism

## Fatty acid biosynthesis, elongation (module M00083, complete in this genome)
(1) Acetyl-[acyl-carrier protein] + Malonyl-[acyl-carrier protein] => Acetoacetyl-[acp]. Acetyl-[acyl-carrier protein] + Malonyl-[acyl-carrier protein] <=> Acetoacetyl-[acp] + CO2 + Acyl-carrier protein (R04355, EC 2.3.1.179). Catalysed by 3-oxoacyl-[acyl-carrier-protein] synthase II: BMF35_a2146.
(2) Acetoacetyl-[acp] <=> (3R)-3-Hydroxybutanoyl-[acyl-carrier protein]. (3R)-3-Hydroxybutanoyl-[acyl-carrier protein] + NADP+ <=> Acetoacetyl-[acp] + NADPH + H+ (R04533, EC 1.1.1.100). Catalysed by 3-oxoacyl-[acyl-carrier protein] reductase: BMF35_a1672, BMF35_a1700.
(3) (3R)-3-Hydroxybutanoyl-[acyl-carrier protein] <=> But-2-enoyl-[acyl-carrier protein]. (3R)-3-Hydroxybutanoyl-[acyl-carrier protein] <=> But-2-enoyl-[acyl-carrier protein] + H2O (R04428, EC 4.2.1.59). Catalysed by 3-hydroxyacyl-[acyl-carrier-protein] dehydratase: BMF35_a2180.
(4) But-2-enoyl-[acyl-carrier protein] <=> Butyryl-[acp]. Butyryl-[acp] + NAD+ <=> But-2-enoyl-[acyl-carrier protein] + NADH + H+ (R04429, EC 1.3.1.9). Catalysed by enoyl-[acyl-carrier protein] reductase I: BMF35_a0733; enoyl-[acyl-carrier protein] reductase II: BMF35_a0350. Alternatively: Butyryl-[acp] + NADP+ <=> But-2-enoyl-[acyl-carrier protein] + NADPH + H+ (R04430, EC 1.3.1.10). Catalysed by enoyl-[acyl-carrier protein] reductase I: BMF35_a0733.
(5) Butyryl-[acp] + Malonyl-[acyl-carrier protein] => 3-Oxohexanoyl-[acp]. Butyryl-[acp] + Malonyl-[acyl-carrier protein] <=> 3-Oxohexanoyl-[acp] + CO2 + Acyl-carrier protein (R04952, EC 2.3.1.179). Catalysed by 3-oxoacyl-[acyl-carrier-protein] synthase II: BMF35_a2146.
(6) 3-Oxohexanoyl-[acp] <=> (3R)-3-Hydroxyhexanoyl-[acyl-carrier protein]. (3R)-3-Hydroxyhexanoyl-[acyl-carrier protein] + NADP+ <=> 3-Oxohexanoyl-[acp] + NADPH + H+ (R04953, EC 1.1.1.100). Catalysed by 3-oxoacyl-[acyl-carrier protein] reductase: BMF35_a1672, BMF35_a1700.
(7) (3R)-3-Hydroxyhexanoyl-[acyl-carrier protein] <=> trans-Hex-2-enoyl-[acp]. (3R)-3-Hydroxyhexanoyl-[acyl-carrier protein] <=> trans-Hex-2-enoyl-[acp] + H2O (R04954, EC 4.2.1.59). Catalysed by 3-hydroxyacyl-[acyl-carrier-protein] dehydratase: BMF35_a2180.
(8) trans-Hex-2-enoyl-[acp] <=> Hexanoyl-[acp]. Hexanoyl-[acp] + NAD+ <=> trans-Hex-2-enoyl-[acp] + NADH + H+ (R04955, EC 1.3.1.9). Catalysed by enoyl-[acyl-carrier protein] reductase I: BMF35_a0733; enoyl-[acyl-carrier protein] reductase II: BMF35_a0350. Alternatively: Hexanoyl-[acp] + NADP+ <=> trans-Hex-2-enoyl-[acp] + NADPH + H+ (R04956, EC 1.3.1.10). Catalysed by enoyl-[acyl-carrier protein] reductase I: BMF35_a0733.
(9) Hexanoyl-[acp] + Malonyl-[acyl-carrier protein] => 3-Oxooctanoyl-[acp]. Hexanoyl-[acp] + Malonyl-[acyl-carrier protein] <=> 3-Oxooctanoyl-[acp] + CO2 + Acyl-carrier protein (R04957, EC 2.3.1.179). Catalysed by 3-oxoacyl-[acyl-carrier-protein] synthase II: BMF35_a2146.
(10) 3-Oxooctanoyl-[acp] <=> (3R)-3-Hydroxyoctanoyl-[acyl-carrier protein]. (3R)-3-Hydroxyoctanoyl-[acyl-carrier protein] + NADP+ <=> 3-Oxooctanoyl-[acp] + NADPH + H+ (R04536, EC 1.1.1.100). Catalysed by 3-oxoacyl-[acyl-carrier protein] reductase: BMF35_a1672, BMF35_a1700.
(11) (3R)-3-Hydroxyoctanoyl-[acyl-carrier protein] <=> trans-Oct-2-enoyl-[acp]. (3R)-3-Hydroxyoctanoyl-[acyl-carrier protein] <=> trans-Oct-2-enoyl-[acp] + H2O (R04537, EC 4.2.1.59). Catalysed by 3-hydroxyacyl-[acyl-carrier-protein] dehydratase: BMF35_a2180.
(12) trans-Oct-2-enoyl-[acp] <=> Octanoyl-[acp]. Octanoyl-[acp] + NAD+ <=> trans-Oct-2-enoyl-[acp] + NADH + H+ (R04958, EC 1.3.1.9). Catalysed by enoyl-[acyl-carrier protein] reductase I: BMF35_a0733; enoyl-[acyl-carrier protein] reductase II: BMF35_a0350. Alternatively: Octanoyl-[acp] + NADP+ <=> trans-Oct-2-enoyl-[acp] + NADPH + H+ (R04959, EC 1.3.1.10). Catalysed by enoyl-[acyl-carrier protein] reductase I: BMF35_a0733.
(13) Octanoyl-[acp] + Malonyl-[acyl-carrier protein] => 3-Oxodecanoyl-[acp]. Octanoyl-[acp] + Malonyl-[acyl-carrier protein] <=> 3-Oxodecanoyl-[acp] + CO2 + Acyl-carrier protein (R04960, EC 2.3.1.179). Catalysed by 3-oxoacyl-[acyl-carrier-protein] synthase II: BMF35_a2146.
(14) 3-Oxodecanoyl-[acp] <=> (3R)-3-Hydroxydecanoyl-[acyl-carrier protein]. (3R)-3-Hydroxydecanoyl-[acyl-carrier protein] + NADP+ <=> 3-Oxodecanoyl-[acp] + NADPH (R04534, EC 1.1.1.100). Catalysed by 3-oxoacyl-[acyl-carrier protein] reductase: BMF35_a1672, BMF35_a1700.
(15) (3R)-3-Hydroxydecanoyl-[acyl-carrier protein] <=> trans-Dec-2-enoyl-[acp]. (3R)-3-Hydroxydecanoyl-[acyl-carrier protein] <=> trans-Dec-2-enoyl-[acp] + H2O (R04535, EC 4.2.1.59). Catalysed by 3-hydroxyacyl-[acyl-carrier-protein] dehydratase: BMF35_a2180.
(16) trans-Dec-2-enoyl-[acp] <=> Decanoyl-[acp]. Decanoyl-[acp] + NAD+ <=> trans-Dec-2-enoyl-[acp] + NADH + H+ (R04961, EC 1.3.1.9). Catalysed by enoyl-[acyl-carrier protein] reductase I: BMF35_a0733; enoyl-[acyl-carrier protein] reductase II: BMF35_a0350. Alternatively: Decanoyl-[acp] + NADP+ <=> trans-Dec-2-enoyl-[acp] + NADPH + H+ (R04962, EC 1.3.1.10). Catalysed by enoyl-[acyl-carrier protein] reductase I: BMF35_a0733.
(17) Decanoyl-[acp] + Malonyl-[acyl-carrier protein] => 3-Oxododecanoyl-[acp]. Decanoyl-[acp] + Malonyl-[acyl-carrier protein] <=> 3-Oxododecanoyl-[acp] + CO2 + Acyl-carrier protein (R04963, EC 2.3.1.179). Catalysed by 3-oxoacyl-[acyl-carrier-protein] synthase II: BMF35_a2146.
(18) 3-Oxododecanoyl-[acp] <=> (3R)-3-Hydroxydodecanoyl-[acyl-carrier protein]. (3R)-3-Hydroxydodecanoyl-[acyl-carrier protein] + NADP+ <=> 3-Oxododecanoyl-[acp] + NADPH + H+ (R04964, EC 1.1.1.100). Catalysed by 3-oxoacyl-[acyl-carrier protein] reductase: BMF35_a1672, BMF35_a1700.
(19) (3R)-3-Hydroxydodecanoyl-[acyl-carrier protein] <=> trans-Dodec-2-enoyl-[acp]. (3R)-3-Hydroxydodecanoyl-[acyl-carrier protein] <=> trans-Dodec-2-enoyl-[acp] + H2O (R04965, EC 4.2.1.59). Catalysed by 3-hydroxyacyl-[acyl-carrier-protein] dehydratase: BMF35_a2180.
(20) trans-Dodec-2-enoyl-[acp] <=> Dodecanoyl-[acyl-carrier protein]. Dodecanoyl-[acyl-carrier protein] + NAD+ <=> trans-Dodec-2-enoyl-[acp] + NADH + H+ (R04724, EC 1.3.1.9). Catalysed by enoyl-[acyl-carrier protein] reductase I: BMF35_a0733; enoyl-[acyl-carrier protein] reductase II: BMF35_a0350. Alternatively: Dodecanoyl-[acyl-carrier protein] + NADP+ <=> trans-Dodec-2-enoyl-[acp] + NADPH + H+ (R04725, EC 1.3.1.10). Catalysed by enoyl-[acyl-carrier protein] reductase I: BMF35_a0733.
(21) Dodecanoyl-[acyl-carrier protein] + Malonyl-[acyl-carrier protein] => 3-Oxotetradecanoyl-[acp]. Dodecanoyl-[acyl-carrier protein] + Malonyl-[acyl-carrier protein] <=> 3-Oxotetradecanoyl-[acp] + CO2 + Acyl-carrier protein (R04726, EC 2.3.1.179). Catalysed by 3-oxoacyl-[acyl-carrier-protein] synthase II: BMF35_a2146.
(22) 3-Oxotetradecanoyl-[acp] <=> (3R)-3-Hydroxytetradecanoyl-[acyl-carrier protein]. (3R)-3-Hydroxytetradecanoyl-[acyl-carrier protein] + NADP+ <=> 3-Oxotetradecanoyl-[acp] + NADPH + H+ (R04566, EC 1.1.1.100). Catalysed by 3-oxoacyl-[acyl-carrier protein] reductase: BMF35_a1672, BMF35_a1700.
(23) (3R)-3-Hydroxytetradecanoyl-[acyl-carrier protein] <=> trans-Tetradec-2-enoyl-[acp]. (3R)-3-Hydroxytetradecanoyl-[acyl-carrier protein] <=> trans-Tetradec-2-enoyl-[acp] + H2O (R04568, EC 4.2.1.59). Catalysed by 3-hydroxyacyl-[acyl-carrier-protein] dehydratase: BMF35_a2180.
(24) trans-Tetradec-2-enoyl-[acp] <=> Tetradecanoyl-[acp]. Tetradecanoyl-[acp] + NAD+ <=> trans-Tetradec-2-enoyl-[acp] + NADH + H+ (R04966, EC 1.3.1.9). Catalysed by enoyl-[acyl-carrier protein] reductase I: BMF35_a0733; enoyl-[acyl-carrier protein] reductase II: BMF35_a0350. Alternatively: Tetradecanoyl-[acp] + NADP+ <=> trans-Tetradec-2-enoyl-[acp] + NADPH + H+ (R04967, EC 1.3.1.10). Catalysed by enoyl-[acyl-carrier protein] reductase I: BMF35_a0733.
(25) Tetradecanoyl-[acp] + Malonyl-[acyl-carrier protein] => 3-Oxohexadecanoyl-[acp]. Tetradecanoyl-[acp] + Malonyl-[acyl-carrier protein] <=> 3-Oxohexadecanoyl-[acp] + CO2 + Acyl-carrier protein (R04968, EC 2.3.1.179). Catalysed by 3-oxoacyl-[acyl-carrier-protein] synthase II: BMF35_a2146.
(26) 3-Oxohexadecanoyl-[acp] <=> (3R)-3-Hydroxypalmitoyl-[acyl-carrier protein]. (3R)-3-Hydroxypalmitoyl-[acyl-carrier protein] + NADP+ <=> 3-Oxohexadecanoyl-[acp] + NADPH + H+ (R04543, EC 1.1.1.100). Catalysed by 3-oxoacyl-[acyl-carrier protein] reductase: BMF35_a1672, BMF35_a1700.
(27) (3R)-3-Hydroxypalmitoyl-[acyl-carrier protein] <=> trans-Hexadec-2-enoyl-[acp]. (3R)-3-Hydroxypalmitoyl-[acyl-carrier protein] <=> trans-Hexadec-2-enoyl-[acp] + H2O (R04544, EC 4.2.1.59). Catalysed by 3-hydroxyacyl-[acyl-carrier-protein] dehydratase: BMF35_a2180.
(28) trans-Hexadec-2-enoyl-[acp] <=> Hexadecanoyl-[acp]. Hexadecanoyl-[acp] + NAD+ <=> trans-Hexadec-2-enoyl-[acp] + NADH + H+ (R04969, EC 1.3.1.9). Catalysed by enoyl-[acyl-carrier protein] reductase I: BMF35_a0733; enoyl-[acyl-carrier protein] reductase II: BMF35_a0350. Alternatively: Hexadecanoyl-[acp] + NADP+ <=> trans-Hexadec-2-enoyl-[acp] + NADPH + H+ (R04970, EC 1.3.1.10). Catalysed by enoyl-[acyl-carrier protein] reductase I: BMF35_a0733.

## Fatty acid biosynthesis, initiation (module M00082, complete in this genome)
(1) Acetyl-CoA <=> Malonyl-CoA. ATP + Acetyl-CoA + HCO3- <=> ADP + Orthophosphate + Malonyl-CoA (R00742, EC 6.4.1.2). Catalysed by acetyl-CoA carboxylase, biotin carboxylase subunit: BMF35_a2248; acetyl-CoA carboxylase carboxyl transferase subunit alpha: BMF35_a2104; acetyl-CoA carboxylase carboxyl transferase subunit beta: BMF35_a1613; acetyl-CoA carboxylase biotin carboxyl carrier protein: BMF35_a2247.
(2) Malonyl-CoA => Malonyl-[acyl-carrier protein]. Malonyl-CoA + Acyl-carrier protein <=> CoA + Malonyl-[acyl-carrier protein] (R01626, EC 2.3.1.39). Catalysed by [acyl-carrier-protein] S-malonyltransferase: BMF35_a1671.
(3) From the substrate of step 1: Acetyl-CoA => Acetyl-[acyl-carrier protein]. Reaction R01624. No gene is listed for this step.
(4) Acetyl-[acyl-carrier protein] + Malonyl-[acyl-carrier protein] => Acetoacetyl-[acp]. Reaction R04355 (BMF35_a2146), as in step 1 of module M00083.
  Alternative to steps 3-4: Acetyl-CoA + Malonyl-[acyl-carrier protein] => Acetoacetyl-[acp]. Acetyl-CoA + Malonyl-[acyl-carrier protein] <=> Acetoacetyl-[acp] + CoA + CO2 (R10707, EC 2.3.1.180). Catalysed by 3-oxoacyl-[acyl-carrier-protein] synthase III: BMF35_a1123, BMF35_a2278.

## Further reactions
  Hexadecanoic acid => Palmitoyl-CoA. ATP + Hexadecanoic acid + CoA <=> AMP + Palmitoyl-CoA + Diphosphate (R01280, EC 6.2.1.3). Catalysed by long-chain-fatty-acid---CoA ligase: BMF35_a0647, BMF35_a1594.
  Acyl-[acyl-carrier protein] + Malonyl-[acyl-carrier protein] => 3-Oxoacyl-[acyl-carrier protein]. Acyl-[acyl-carrier protein] + Malonyl-[acyl-carrier protein] <=> 3-Oxoacyl-[acyl-carrier protein] + CO2 + Acyl-carrier protein (R02768, EC 2.3.1.179). Catalysed by 3-oxoacyl-[acyl-carrier-protein] synthase II: BMF35_a2146.
  3-Oxoacyl-[acyl-carrier protein] <=> (3R)-3-Hydroxyacyl-[acyl-carrier protein]. (3R)-3-Hydroxyacyl-[acyl-carrier protein] + NADP+ <=> 3-Oxoacyl-[acyl-carrier protein] + NADPH + H+ (R02767, EC 1.1.1.100). Catalysed by 3-oxoacyl-[acyl-carrier protein] reductase: BMF35_a1672, BMF35_a1700.
  (3R)-3-Hydroxyacyl-[acyl-carrier protein] <=> trans-2,3-Dehydroacyl-[acyl-carrier protein]. (3R)-3-Hydroxyacyl-[acyl-carrier protein] <=> trans-2,3-Dehydroacyl-[acyl-carrier protein] + H2O (R10208, EC 4.2.1.59). Catalysed by 3-hydroxyacyl-[acyl-carrier-protein] dehydratase: BMF35_a2180.
  trans-2,3-Dehydroacyl-[acyl-carrier protein] <=> Acyl-[acyl-carrier protein]. Acyl-[acyl-carrier protein] + NAD+ <=> trans-2,3-Dehydroacyl-[acyl-carrier protein] + NADH + H+ (R01403, EC 1.3.1.9). Catalysed by enoyl-[acyl-carrier protein] reductase I: BMF35_a0733; enoyl-[acyl-carrier protein] reductase II: BMF35_a0350.
  trans-2,3-Dehydroacyl-[acyl-carrier protein] <=> Acyl-[acyl-carrier protein]. Acyl-[acyl-carrier protein] + NADP+ <=> trans-2,3-Dehydroacyl-[acyl-carrier protein] + NADPH + H+ (R01404, EC 1.3.1.10). Catalysed by enoyl-[acyl-carrier protein] reductase I: BMF35_a0733.
  Hexadecanoyl-[acp] + Malonyl-[acyl-carrier protein] => 3-Oxostearoyl-[acp]. Hexadecanoyl-[acp] + Malonyl-[acyl-carrier protein] <=> 3-Oxostearoyl-[acp] + Acyl-carrier protein + CO2 (R07762, EC 2.3.1.179). Catalysed by 3-oxoacyl-[acyl-carrier-protein] synthase II: BMF35_a2146.
  3-Oxostearoyl-[acp] <=> (3R)-3-Hydroxyoctadecanoyl-[acyl-carrier protein]. 3-Oxostearoyl-[acp] + NADPH + H+ <=> (3R)-3-Hydroxyoctadecanoyl-[acyl-carrier protein] + NADP+ (R07763, EC 1.1.1.100). Catalysed by 3-oxoacyl-[acyl-carrier protein] reductase: BMF35_a1672, BMF35_a1700.
  (3R)-3-Hydroxyoctadecanoyl-[acyl-carrier protein] <=> (2E)-Octadecenoyl-[acp]. (3R)-3-Hydroxyoctadecanoyl-[acyl-carrier protein] <=> (2E)-Octadecenoyl-[acp] + H2O (R07764, EC 2.3.1.-, 4.2.1.-). Catalysed by 3-hydroxyacyl-[acyl-carrier-protein] dehydratase: BMF35_a2180.
  (2E)-Octadecenoyl-[acp] <=> Octadecanoyl-[acyl-carrier protein]. (2E)-Octadecenoyl-[acp] + NADH + H+ <=> Octadecanoyl-[acyl-carrier protein] + NAD+ (R07765, EC 1.3.1.9). Catalysed by enoyl-[acyl-carrier protein] reductase I: BMF35_a0733; enoyl-[acyl-carrier protein] reductase II: BMF35_a0350.
  Long-chain fatty acid => Long-chain acyl-CoA. ATP + Long-chain fatty acid + CoA <=> AMP + Diphosphate + Long-chain acyl-CoA (R00390, EC 6.2.1.3). Catalysed by long-chain-fatty-acid---CoA ligase: BMF35_a0647, BMF35_a1594.

## Other genes on the map
  BMF35_a0844: hypothetical protein [K02078]
  BMF35_a2049: hypothetical protein [K02078]
  BMF35_a2147: Acyl carrier protein [K02078]

## Modules complete in this genome
  beta-Oxidation, acyl-CoA synthesis (M00086)
  Fatty acid biosynthesis, initiation (M00082)
  Fatty acid biosynthesis, elongation (M00083)
